KBase model GCF_000970205.1: Fructose and mannose metabolism
Organism: Methanosarcina mazei S-6
3 reactions and 3 genes.
The model file names no subsystems; reactions are grouped by the subsystem or pathway that their identifiers have in BiGG, VMH, KEGG or MetaCyc, so a group may be only a fragment of its pathway.

1. D-Mannose 6-phosphate 1,6-phosphomutase, EC 5.4.2.8
   D-mannose-6-phosphate <=> D-Mannose1-phosphate  (cytosol)
   Genes: glmM [MSMAS_RS16740]

2. GTP:alpha-D-mannose-1-phosphate guanylyltransferase, EC 2.7.7.13
   GTP + D-Mannose1-phosphate <=> PPi + GDP-mannose  (cytosol)
   Genes: MSMAS_RS04885

3. GDP:D-mannose-1-phosphate guanylyltransferase, EC 2.7.7.22
   GDP + D-Mannose1-phosphate <=> Phosphate + GDP-mannose  (cytosol)
   Genes: MSMAS_RS03475

Genes: MSMAS_RS04885, MSMAS_RS03475, glmM